Organism: Pyrococcus yayanosii CH1. Proteins placed by automatic annotation (unreviewed entries).

Sub-pathway: spermidine from putrescine
Step 1 of 1: spermidine synthase (EC 2.5.1.16). Genes: speE (PYCH_16680, F8AHA2)
  S-adenosyl 3-(methylsulfanyl)propylamine + putrescine = S-methyl-5'-thioadenosine + spermidine + H(+) [RHEA:12721]

Pathway: spermidine biosynthesis (amine and polyamine biosynthesis) in Pyrococcus yayanosii CH1.
